Alanine and aspartate metabolism in Aeromonas bestiarum
Subsystem of Aeromonas_bestiarum_S27_bc27_testmultiplegenomes (TheMEMOLab/SalmonMicrobialGenomeAtlas_SMGA), a genome-scale metabolic model of Aeromonas bestiarum. It holds 11 reactions and 21 genes.

- L-alanine + H2O + NAD+ <=> H+ + NADH + Ammonium + Pyruvate in the cytosol. Alanine dehydrogenase (EC 1.4.1.1), encoded by Aeromonas_bestiarum_S27_bc27__testmultiplegenomes.RAST.CDS.487 or Aeromonas_bestiarum_S27_bc27__testmultiplegenomes.RAST.CDS.2935.
- 2-methyl-3-oxopropanoate + L-alanine <=> (S)-3-aminoisobutyric acid + Pyruvate in the cytosol. ala-L[c]:3-oxopropanoate aminotransferase, encoded by Aeromonas_bestiarum_S27_bc27__testmultiplegenomes.RAST.CDS.3282 or Aeromonas_bestiarum_S27_bc27__testmultiplegenomes.RAST.CDS.3281 or Aeromonas_bestiarum_S27_bc27__testmultiplegenomes.RAST.CDS.2938.
- L-alanine <=> D-alanine in the cytosol. Alanine Racemase (EC 5.1.1.1), encoded by Aeromonas_bestiarum_S27_bc27__testmultiplegenomes.RAST.CDS.951 or Aeromonas_bestiarum_S27_bc27__testmultiplegenomes.RAST.CDS.2088.
- 2 D-alanine + ATP => ADP + D-Alanyl-D-alanine + H+ + phosphate in the cytosol. D-alanine--D-alanine ligase (EC 6.3.2.4), encoded by Aeromonas_bestiarum_S27_bc27__testmultiplegenomes.RAST.CDS.681.
- N(omega)-(L-Arginino)succinate <=> L-arginine + Fumarate in the cytosol. Argininosuccinate Lyase (EC 4.3.2.1), encoded by Aeromonas_bestiarum_S27_bc27__testmultiplegenomes.RAST.CDS.3708.
- L-aspartate + ATP + L-citrulline => AMP + N(omega)-(L-Arginino)succinate + H+ + Diphosphate in the cytosol. Argininosuccinate Synthase (EC 6.3.4.5), encoded by Aeromonas_bestiarum_S27_bc27__testmultiplegenomes.RAST.CDS.3707.
- L-aspartate + ATP + L-glutamine + H2O => AMP + L-asparagine + L-glutamate + H+ + Diphosphate in the cytosol. Asparagine Synthase (Glutamine-Hydrolysing) (EC 6.3.5.4), encoded by Aeromonas_bestiarum_S27_bc27__testmultiplegenomes.RAST.CDS.1172.
- L-asparagine + H2O => L-aspartate + Ammonium in the cytosol. L-Asparagine Amidohydrolase / Cyanoamino Acid Metabolism / Nitrogen Metabolism Ec:3.5.1.1 Ec:3.5.1.38, encoded by Aeromonas_bestiarum_S27_bc27__testmultiplegenomes.RAST.CDS.2144 or Aeromonas_bestiarum_S27_bc27__testmultiplegenomes.RAST.CDS.2604.
- L-aspartate + ATP + Ammonium => AMP + L-asparagine + H+ + Diphosphate in the cytosol. asparagine synthetase (EC 6.3.1.1, 6.3.5.4), encoded by Aeromonas_bestiarum_S27_bc27__testmultiplegenomes.RAST.CDS.3364.
- L-aspartate => Fumarate + Ammonium in the cytosol. L-aspartase (EC 4.3.1.1), encoded by Aeromonas_bestiarum_S27_bc27__testmultiplegenomes.RAST.CDS.3987.
- 2-Oxoglutarate + L-aspartate <=> L-glutamate + Oxaloacetate in the cytosol. Aspartate Transaminase (EC 2.6.1.1), encoded by Aeromonas_bestiarum_S27_bc27__testmultiplegenomes.RAST.CDS.2249 or (Aeromonas_bestiarum_S27_bc27__testmultiplegenomes.RAST.CDS.3737 or Aeromonas_bestiarum_S27_bc27__testmultiplegenomes.RAST.CDS.3738) or (Aeromonas_bestiarum_S27_bc27__testmultiplegenomes.RAST.CDS.1379 or Aeromonas_bestiarum_S27_bc27__testmultiplegenomes.RAST.CDS.2362 or Aeromonas_bestiarum_S27_bc27__testmultiplegenomes.RAST.CDS.2544).